EMBL GEMs Dyadobacter alkalitolerans DSM 23607: Butanoate metabolism
Organism: Dyadobacter alkalitolerans DSM 23607
3 reactions and 4 genes.
The model file names no subsystems; reactions are grouped by the subsystem or pathway that their identifiers have in BiGG, VMH, KEGG or MetaCyc, so a group may be only a fragment of its pathway.

1. Acetoin dehydrogenase, EC 1.1.1.303
   NAD+ + R Acetoin => H+ + NADH + Diacetyl  (cytosol)
   Genes: WP_026632491.1

2. Acetoin dehydrogenase
   NADP+ + R Acetoin => H+ + NADPH + Diacetyl  (cytosol)
   Genes: WP_026632491.1

3. HCO3 equilibration reaction, EC 4.2.1.1
   CO2 + H2O <=> H+ + Bicarbonate  (cytosol)
   Genes: WP_026628467.1 or WP_026628468.1 or WP_026630650.1 (can also be spontaneous)

Genes: WP_026632491.1, WP_026628467.1, WP_026628468.1, WP_026630650.1